Lactobacillus futsaii JCM 17355 (Tjmoutinho/Lactobacillus): Anthocyanin biosynthesis
Organism: Companilactobacillus futsaii
6 reactions and 1 gene.
The model file names no subsystems; reactions are grouped by the subsystem or pathway that their identifiers have in BiGG, VMH, KEGG or MetaCyc, so a group may be only a fragment of its pathway.

1. hydroxycinnamoyl-CoA:anthocyanidin 3,5-diglucoside 5-O-glucoside-6'''-O-hydroxycinnamoyltransferase, EC 2.3.1.153
   4-Coumaroyl-CoA + Pelargonin <=> CoA + Pelargonidin 3-O-beta-D-glucoside 5-O-(6-coumaroyl-beta-D-glucoside)  (cytosol)
   Genes: 1423818_._3_._peg_._1201

2. hydroxycinnamoyl-CoA:anthocyanidin 3,5-diglucoside 5-O-glucoside-6'''-O-hydroxycinnamoyltransferase, EC 2.3.1.153
   Caffeoyl-CoA + Cyanin <=> CoA + Cyanidin 3-glucoside 5-caffeoylglucoside  (cytosol)
   Genes: 1423818_._3_._peg_._1201

3. hydroxycinnamoyl-CoA:anthocyanidin 3,5-diglucoside 5-O-glucoside-6'''-O-hydroxycinnamoyltransferase, EC 2.3.1.153
   Caffeoyl-CoA + Delphin <=> CoA + Delphinidin 3-glucoside 5-caffoyl-glucoside  (cytosol)
   Genes: 1423818_._3_._peg_._1201

4. hydroxycinnamoyl-CoA:anthocyanidin 3,5-diglucoside 5-O-glucoside-6'''-O-hydroxycinnamoyltransferase, EC 2.3.1.153
   4-Coumaroyl-CoA + Delphin <=> CoA + Delphinidin 3-O-beta-D-glucoside 5-O-(6-coumaroyl-beta-D-glucoside)  (cytosol)
   Genes: 1423818_._3_._peg_._1201

5. hydroxycinnamoyl-CoA:anthocyanidin 3,5-diglucoside 5-O-glucoside-6'''-O-hydroxycinnamoyltransferase, EC 2.3.1.153
   Caffeoyl-CoA + Pelargonin <=> CoA + Pelargonidin 3-glucoside 5-caffeoylglucoside  (cytosol)
   Genes: 1423818_._3_._peg_._1201

6. hydroxycinnamoyl-CoA:anthocyanidin 3,5-diglucoside 5-O-glucoside-6'''-O-hydroxycinnamoyltransferase, EC 2.3.1.153
   4-Coumaroyl-CoA + Cyanin <=> CoA + Cyanidin 3-O-beta-D-glucoside 5-O-(6-coumaroyl-beta-D-glucoside)  (cytosol)
   Genes: 1423818_._3_._peg_._1201